Beta-ketoadipate pathway in Burkholderia mallei ATCC 23344

Class: Aromatic compound metabolism. Proteins placed by automatic annotation (unreviewed entries).

Sub-pathway: 5-oxo-4,5-dihydro-2-furylacetate from catechol
Step 1 of 3: catechol 1,2-dioxygenase (EC 1.13.11.1). Genes: catA (BMAA0199, A0A0H2WAV6)
  catechol + O2 = cis,cis-muconate + 2 H(+) [RHEA:23852]
Step 3 of 3: muconolactone Delta-isomerase (EC 5.3.3.4). Genes: catC (BMAA0198, A0A0H2WBB9)
  (S)-muconolactone = (4,5-dihydro-5-oxofuran-2-yl)-acetate [RHEA:12348]
